Gut microbiome atlas model msp_0997: Biotin metabolism
Organism: unclassified Prevotella (metagenomic species pangenome msp_0997)
3 reactions.
The model file names no subsystems; reactions are grouped by the subsystem or pathway that their identifiers have in BiGG, VMH, KEGG or MetaCyc, so a group may be only a fragment of its pathway.

- PPi + Biotinyl-5-AMP => ATP + H+ + BIOT in the cytosol. Biotin:CoA ligase (AMP-forming) (EC 6.2.1.11, 6.3.4.9, 6.3.4.10, 6.3.4.11, 6.3.4.15), no gene assigned.
- L-Alanine + H+ + Pimeloyl-CoA => CoA + CO2 + 8-Amino-7-oxononanoate in the cytosol. 6-Carboxyhexanoyl-CoA:L-alanine C-carboxyhexanoyltransferase (EC 2.3.1.47), no gene assigned.
- Biotinyl-5-AMP + Apo-[carboxylase] => AMP + Holo-[carboxylase] in the cytosol. Biotinyl-5'-AMP:apo-[carboxylase] ligase (AMP-forming) (EC 6.3.4.9, 6.3.4.10, 6.3.4.11, 6.3.4.15), no gene assigned.